A KEGG organism pathway
Organism: Xanthomonas hydrangeae (Prokaryotes > Bacteria > other Gammaproteobacteria > Xanthomonas)
Projected from a reference pathway through KEGG orthologs, so not all of it need apply to this organism.

Reaction sequence 1:
Step 1: D-Ribulose 5-phosphate <=> D-Arabinose 5-phosphate. D-Arabinose 5-phosphate <=> D-Ribulose 5-phosphate (R01530, EC 5.3.1.13). Catalysed by arabinose-5-phosphate isomerase: kdsD (LMG31886_13890).
Step 2: D-Arabinose 5-phosphate => 3-Deoxy-D-manno-octulosonate 8-phosphate. 3-Deoxy-D-manno-octulosonate 8-phosphate + Orthophosphate <=> Phosphoenolpyruvate + D-Arabinose 5-phosphate + H2O (R03254, EC 2.5.1.55). Catalysed by 2-dehydro-3-deoxyphosphooctonate aldolase (KDO 8-P synthase): kdsA (LMG31886_25920).
Step 3: 3-Deoxy-D-manno-octulosonate 8-phosphate => 3-Deoxy-D-manno-octulosonate. 3-Deoxy-D-manno-octulosonate 8-phosphate + H2O <=> 3-Deoxy-D-manno-octulosonate + Orthophosphate (R03350, EC 3.1.3.45). Catalysed by 3-deoxy-D-manno-octulosonate 8-phosphate phosphatase (KDO 8-P phosphatase): kdsC (LMG31886_13880).
Step 4: 3-Deoxy-D-manno-octulosonate => CMP-3-deoxy-D-manno-octulosonate. CTP + 3-Deoxy-D-manno-octulosonate <=> Diphosphate + CMP-3-deoxy-D-manno-octulosonate (R03351, EC 2.7.7.38). Catalysed by 3-deoxy-manno-octulosonate cytidylyltransferase (CMP-KDO synthetase): kdsB (LMG31886_20460).

Reaction sequence 2:
Step 1: D-Glucose 1-phosphate => dTDP-glucose. dTTP + D-Glucose 1-phosphate <=> Diphosphate + dTDP-glucose (R02328, EC 2.7.7.24). Catalysed by glucose-1-phosphate thymidylyltransferase: rfbA (LMG31886_36740).
Step 2: dTDP-glucose => dTDP-4-oxo-6-deoxy-D-glucose. dTDP-glucose <=> dTDP-4-oxo-6-deoxy-D-glucose + H2O (R06513, EC 4.2.1.46). Catalysed by dTDP-glucose 4,6-dehydratase: rffG (LMG31886_36750).
Step 3: dTDP-4-oxo-6-deoxy-D-glucose <=> dTDP-4-dehydro-beta-L-rhamnose (R06514, EC 5.1.3.13). Catalysed by dTDP-4-dehydrorhamnose 3,5-epimerase: rfbC_1 (LMG31886_22750), rfbC_2 (LMG31886_36730).
Step 4: dTDP-4-dehydro-beta-L-rhamnose => dTDP-L-rhamnose. dTDP-L-rhamnose + NADP+ <=> dTDP-4-dehydro-beta-L-rhamnose + NADPH + H+ (R02777, EC 1.1.1.133). Catalysed by dTDP-4-dehydrorhamnose reductase: rfbD_1 (LMG31886_36720).

Reaction sequence 3 (genes listed for only part of it):
Step 1: UDP-N-acetyl-alpha-D-glucosamine => UDP-N-acetyl-2-amino-2-deoxy-D-glucuronate. UDP-N-acetyl-alpha-D-glucosamine + 2 NAD+ + H2O <=> UDP-N-acetyl-2-amino-2-deoxy-D-glucuronate + 2 NADH + 2 H+ (R00421, EC 1.1.1.136). Catalysed by UDP-N-acetyl-D-glucosamine/UDP-N-acetyl-D-galactosamine dehydrogenase: wbpA (LMG31886_21440).
Step 2: UDP-N-acetyl-2-amino-2-deoxy-D-glucuronate <=> UDP-N-acetyl-D-galactosaminuronic acid. Reaction R08706. No gene is listed for this step.
Step 3: From the substrate of step 1: UDP-N-acetyl-alpha-D-glucosamine => UDP-N-acetyl-D-galactosamine. Reaction R00418. No gene is listed for this step.
Step 4: UDP-N-acetyl-D-galactosamine => UDP-N-acetyl-D-galactosaminuronic acid. UDP-N-acetyl-D-galactosamine + 2 NAD+ + H2O <=> UDP-N-acetyl-D-galactosaminuronic acid + 2 NADH + 2 H+ (R06894, EC 1.1.1.-). Catalysed by UDP-N-acetyl-D-glucosamine/UDP-N-acetyl-D-galactosamine dehydrogenase: wbpA.

Further reactions:
- UDP-glucose => UDP-glucuronate. UDP-glucose + H2O + 2 NAD+ <=> UDP-glucuronate + 2 NADH + 2 H+ (R00286, EC 1.1.1.22). Catalysed by UDPglucose 6-dehydrogenase: tuaD (LMG31886_27760).
- D-Glucose 1-phosphate <=> CDP-glucose. CTP + D-Glucose 1-phosphate <=> Diphosphate + CDP-glucose (R00956, EC 2.7.7.33). Catalysed by glucose-1-phosphate cytidylyltransferase: rfbF (LMG31886_22730).
- dTDP-4-oxo-6-deoxy-D-glucose => dTDP-4-amino-4,6-dideoxy-D-galactose. dTDP-4-amino-4,6-dideoxy-D-galactose + 2-Oxoglutarate <=> dTDP-4-oxo-6-deoxy-D-glucose + L-Glutamate (R04438, EC 2.6.1.59). Catalysed by dTDP-4-amino-4,6-dideoxygalactose transaminase: wecE (LMG31886_38040).
- D-Mannose 1-phosphate <=> GDP-mannose. GTP + D-Mannose 1-phosphate <=> Diphosphate + GDP-mannose (R00885, EC 2.7.7.13). Catalysed by mannose-1-phosphate guanylyltransferase / mannose-6-phosphate isomerase: algA (LMG31886_36710).
- D-Glucose 1-phosphate <=> UDP-glucose. UTP + D-Glucose 1-phosphate <=> Diphosphate + UDP-glucose (R00289, EC 2.7.7.9). Catalysed by UTP--glucose-1-phosphate uridylyltransferase: gtaB (LMG31886_19830).
- N-Acetyl-alpha-D-glucosamine 1-phosphate => UDP-N-acetyl-alpha-D-glucosamine. UTP + N-Acetyl-alpha-D-glucosamine 1-phosphate <=> Diphosphate + UDP-N-acetyl-alpha-D-glucosamine (R00416, EC 2.7.7.23). Catalysed by bifunctional UDP-N-acetylglucosamine pyrophosphorylase / glucosamine-1-phosphate N-acetyltransferase: glmU_2 (LMG31886_37320).

Name of this pathway: O-Antigen nucleotide sugar biosynthesis - Xanthomonas hydrangeae
KEGG pathway xhd00541
Class: Metabolism > Glycan biosynthesis and metabolism

Modules complete in this genome:
- CMP-KDO biosynthesis, ribulose-5P => CMP-KDO (M00063)
- dTDP-L-Rha biosynthesis, Glc-1P => dTDP-L-Rha (M00793)
